MapMan bin: Vesicle trafficking > retrograde trafficking > Retromer-mediated protein recycling > BLOC-1 regulatory complex > component BLOS2
Species: Manihot esculenta
Database: MapMan bin assignment (MapMan store resource 540)
Identifier: 22.2.4.3.2
Parent bin: Vesicle trafficking > retrograde trafficking > Retromer-mediated protein recycling > BLOC-1 regulatory complex

Genes assigned to this bin (2):
- LOC110610025 (biogenesis of lysosome-related organelles complex 1 subunit 2)
- LOC110630868 (biogenesis of lysosome-related organelles complex 1 subunit 2)
